AGORA2 Bacteroides clarus ERR2221196: Lysine metabolism
Organism: Bacteroides clarus ERR2221196
7 reactions and 5 genes.

1. L,L-diaminopimelate aminotransferase (26DAPLLAT), EC 2.6.1.83
   LL-2,6-Diaminoheptanedioate + 2-Oxoglutarate <=> L-glutamate + Water + proton + 2,3,4,5-Tetrahydrodipicolinate  (cytosol)
   Genes: Bacteroides_clarus_ERR2221196.RAST.CDS.430

2. 2,3,4,5-Tetrahydrodipicolinate:NAD+ oxidoreductase (THDPOR)
   Nicotinamide adenine dinucleotide + 2,3,4,5-Tetrahydrodipicolinate <=> 2,3-Dihydrodipicolinate + proton + Nicotinamide adenine dinucleotide - reduced  (cytosol)
   Genes: Bacteroides_clarus_ERR2221196.RAST.CDS.247

3. dihydrodipicolinate reductase (NADPH) (DHDPRy), EC 1.3.1.26
   2,3-Dihydrodipicolinate + proton + Nicotinamide adenine dinucleotide phosphate - reduced => Nicotinamide adenine dinucleotide phosphate + 2,3,4,5-Tetrahydrodipicolinate  (cytosol)
   Genes: Bacteroides_clarus_ERR2221196.RAST.CDS.247

4. diaminopimelate epimerase (DAPE), EC 5.1.1.7
   LL-2,6-Diaminoheptanedioate <=> meso-2,6-Diaminoheptanedioate  (cytosol)
   Genes: Bacteroides_clarus_ERR2221196.RAST.CDS.429

5. diaminopimelate decarboxylase (DAPDC), EC 4.1.1.20
   meso-2,6-Diaminoheptanedioate + proton => Carbon dioxide + L-lysine  (cytosol)
   Genes: Bacteroides_clarus_ERR2221196.RAST.CDS.812

6. dihydrodipicolinate synthase (DHDPS), EC 4.3.3.7
   L-Aspartate 4-semialdehyde + Pyruvate => 2,3-Dihydrodipicolinate + 2 Water + proton  (cytosol)
   Genes: Bacteroides_clarus_ERR2221196.RAST.CDS.1489

7. L-2-Amino-6-oxopimelate conversion to 2,3,4,5-Tetrahydrodipicolinate (spontaneous) (L2A6ODs)
   L-2-Amino-6-oxopimelate => Water + proton + 2,3,4,5-Tetrahydrodipicolinate  (cytosol)